A KEGG organism pathway
Organism: Mucilaginibacter jinjuensis (Prokaryotes > Bacteria > Bacteroidota > Mucilaginibacter)
The steps and any description are KEGG's general ones. This genome's genes are matched to them by orthology.

Reaction sequence 1 (genes listed for only part of it)
1. L-Glutamate => N-Acetyl-L-glutamate. Reaction R00259. No gene is listed for this step.
2. N-Acetyl-L-glutamate => N-Acetyl-L-glutamate 5-phosphate. ATP + N-Acetyl-L-glutamate <=> ADP + N-Acetyl-L-glutamate 5-phosphate (R02649, EC 2.7.2.8). Catalysed by acetylglutamate kinase: argB (PQO05_16100).
3. N-Acetyl-L-glutamate 5-phosphate => N-Acetyl-L-glutamate 5-semialdehyde. N-Acetyl-L-glutamate 5-semialdehyde + Orthophosphate + NADP+ <=> N-Acetyl-L-glutamate 5-phosphate + NADPH + H+ (R03443, EC 1.2.1.38). Catalysed by N-acetyl-gamma-glutamyl-phosphate reductase: argC (PQO05_16065).
4. N-Acetyl-L-glutamate 5-semialdehyde => N-Acetylornithine. N-Acetylornithine + 2-Oxoglutarate <=> N-Acetyl-L-glutamate 5-semialdehyde + L-Glutamate (R02283, EC 2.6.1.11). Catalysed by acetylornithine/N-succinyldiaminopimelate aminotransferase: PQO05_16070.
5. N-Acetylornithine + Carbamoyl phosphate => N-Acetyl-L-citrulline. Reaction R07245. No gene is listed for this step.
6. N-Acetyl-L-citrulline => L-Citrulline. N-Acetyl-L-citrulline + H2O <=> Acetate + L-Citrulline (R09107, EC 3.5.1.16). Catalysed by acetylornithine deacetylase: PQO05_00765, PQO05_21005.
7. L-Citrulline + L-Aspartate => N-(L-Arginino)succinate. ATP + L-Citrulline + L-Aspartate <=> AMP + Diphosphate + N-(L-Arginino)succinate (R01954, EC 6.3.4.5). Catalysed by argininosuccinate synthase: argG (PQO05_16060).
8. N-(L-Arginino)succinate => L-Arginine + Fumarate. N-(L-Arginino)succinate <=> Fumarate + L-Arginine (R01086, EC 4.3.2.1). Catalysed by argininosuccinate lyase: argH (PQO05_21035).

Reaction sequence 2 (genes listed for only part of it)
1. Ammonia => L-Glutamine. ATP + L-Glutamate + Ammonia <=> ADP + Orthophosphate + L-Glutamine (R00253, EC 6.3.1.2). Catalysed by glutamine synthetase: PQO05_17325, PQO05_19150, PQO05_24480.
2. L-Glutamine => Carbamoyl phosphate. 2 ATP + L-Glutamine + HCO3- + H2O <=> 2 ADP + Orthophosphate + L-Glutamate + Carbamoyl phosphate (R00575, EC 6.3.5.5). Catalysed by carbamoyl-phosphate synthase large subunit: carB (PQO05_01575); carbamoyl-phosphate synthase small subunit: carA (PQO05_04170).
3. Carbamoyl phosphate => L-Citrulline. Reaction R01398. No gene is listed for this step.
4. L-Citrulline => N-(L-Arginino)succinate. Reaction R01954 (argG), as in step 7 of reaction sequence 1.
5. N-(L-Arginino)succinate => L-Arginine. Reaction R01086 (argH), as in step 8 of reaction sequence 1.
6. L-Arginine => CO2 + Ammonia. Reaction R13308. No gene is listed for this step.

Further reactions
N-Acetylornithine => L-Ornithine. N-Acetylornithine + H2O <=> Acetate + L-Ornithine (R00669, EC 3.5.1.16). Catalysed by acetylornithine deacetylase: PQO05_00765, PQO05_21005.
L-Glutamate <=> Ammonia. L-Glutamate + NAD+ + H2O <=> 2-Oxoglutarate + Ammonia + NADH + H+ (R00243, EC 1.4.1.3). Catalysed by glutamate dehydrogenase (NAD(P)+): PQO05_18690.
L-Glutamate <=> Ammonia. L-Glutamate + NADP+ + H2O <=> 2-Oxoglutarate + Ammonia + NADPH + H+ (R00248, EC 1.4.1.3). Catalysed by glutamate dehydrogenase (NAD(P)+): PQO05_18690.
L-Glutamine => Ammonia. L-Glutamine + H2O <=> L-Glutamate + Ammonia (R00256, EC 3.5.1.2, 6.3.5.5). Catalysed by glutaminase: glsA (PQO05_11010); carbamoyl-phosphate synthase large subunit: carB; carbamoyl-phosphate synthase small subunit: carA; phosphoribosylformylglycinamidine synthase subunit PurQ / glutaminase: purQ (PQO05_02570).
2-Oxoglutarate => L-Glutamate. L-Aspartate + 2-Oxoglutarate <=> Oxaloacetate + L-Glutamate (R00355, EC 2.6.1.1). Catalysed by aspartate aminotransferase: PQO05_15085, PQO05_19890.

The pathway described above: Arginine biosynthesis - Mucilaginibacter jinjuensis
KEGG pathway mjj00220
Class: Metabolism > Amino acid metabolism
